Lipoic acid metabolism - Komagataeibacter medellinensis
KEGG pathway gxy00785
Organism: Komagataeibacter medellinensis (Prokaryotes > Bacteria > Alphaproteobacteria > Komagataeibacter)
The steps and any description are KEGG's general ones. This genome's genes are matched to them by orthology.
Class: Metabolism > Metabolism of cofactors and vitamins

Pyruvate oxidation, pyruvate => acetyl-CoA (module M00307, complete in this genome)
(1) Pyruvate + Thiamin diphosphate => 2-(alpha-Hydroxyethyl)thiamine diphosphate. Pyruvate + Thiamin diphosphate <=> 2-(alpha-Hydroxyethyl)thiamine diphosphate + CO2 (R00014, EC 1.2.4.1). Catalysed by pyruvate dehydrogenase E1 component subunit alpha: GLX_07560; pyruvate dehydrogenase E1 component subunit beta: GLX_07550.
(2) 2-(alpha-Hydroxyethyl)thiamine diphosphate + Enzyme N6-(lipoyl)lysine <=> [Dihydrolipoyllysine-residue acetyltransferase] S-acetyldihydrolipoyllysine + Thiamin diphosphate (R03270, EC 1.2.4.1). Catalysed by pyruvate dehydrogenase E1 component subunit alpha: GLX_07560; pyruvate dehydrogenase E1 component subunit beta: GLX_07550.
(3) [Dihydrolipoyllysine-residue acetyltransferase] S-acetyldihydrolipoyllysine => Acetyl-CoA + Enzyme N6-(dihydrolipoyl)lysine. Acetyl-CoA + Enzyme N6-(dihydrolipoyl)lysine <=> CoA + [Dihydrolipoyllysine-residue acetyltransferase] S-acetyldihydrolipoyllysine (R02569, EC 2.3.1.12). Catalysed by pyruvate dehydrogenase E2 component (dihydrolipoyllysine-residue acetyltransferase): GLX_07540, GLX_27630.
  Alternative to steps 1-3: Pyruvate => Acetyl-CoA. Pyruvate + CoA + NAD+ <=> Acetyl-CoA + CO2 + NADH + H+ (R00209, EC 1.2.1.104). Catalysed by pyruvate dehydrogenase E1 component subunit alpha: GLX_07560; pyruvate dehydrogenase E1 component subunit beta: GLX_07550; dihydrolipoyl dehydrogenase: GLX_07530, GLX_19840; pyruvate dehydrogenase E2 component (dihydrolipoyllysine-residue acetyltransferase): GLX_07540, GLX_27630.
(4) Enzyme N6-(dihydrolipoyl)lysine <=> Enzyme N6-(lipoyl)lysine. Enzyme N6-(dihydrolipoyl)lysine + NAD+ <=> Enzyme N6-(lipoyl)lysine + NADH + H+ (R07618, EC 1.8.1.4). Catalysed by dihydrolipoyl dehydrogenase: GLX_07530, GLX_19840.

Lipoic acid biosynthesis, plants and bacteria, octanoyl-ACP => dihydrolipoyl-E2/H (module M00881, complete in this genome)
(1) Octanoyl-[acp] => [Lipoyl-carrier protein E2]-N6-octanoyl-L-lysine. Octanoyl-[acp] + Lipoyl-carrier protein E2 <=> [Lipoyl-carrier protein E2]-N6-octanoyl-L-lysine + Acyl-carrier protein (R12427, EC 2.3.1.181). Catalysed by lipoyl(octanoyl) transferase: GLX_05620.
(2) [Lipoyl-carrier protein E2]-N6-octanoyl-L-lysine => Enzyme N6-(dihydrolipoyl)lysine. [Lipoyl-carrier protein E2]-N6-octanoyl-L-lysine + [Fe-S] cluster scaffold protein carrying a [4Fe-4S]2+ cluster + 2 S-Adenosyl-L-methionine + 2 Reduced [2Fe-2S] ferredoxin + 8 H+ <=> Enzyme N6-(dihydrolipoyl)lysine + [Fe-S] cluster scaffold protein + 2 Hydrogen sulfide + 4 Fe2+ + 2 L-Methionine + 2 5'-Deoxyadenosine + 2 Oxidized [2Fe-2S] ferredoxin (R12423, EC 2.8.1.8). Catalysed by lipoyl synthase: GLX_07520.
(3) From the substrate of step 1: Octanoyl-[acp] => [Glycine cleavage system H]-N6-octanoyl-L-lysine. Octanoyl-[acp] + Glycine cleavage system H <=> [Glycine cleavage system H]-N6-octanoyl-L-lysine + Acyl-carrier protein (R12428, EC 2.3.1.181). Catalysed by lipoyl(octanoyl) transferase: GLX_05620.
(4) [Glycine cleavage system H]-N6-octanoyl-L-lysine => Dihydrolipoylprotein. [Glycine cleavage system H]-N6-octanoyl-L-lysine + [Fe-S] cluster scaffold protein carrying a [4Fe-4S]2+ cluster + 2 S-Adenosyl-L-methionine + 2 Reduced [2Fe-2S] ferredoxin + 8 H+ <=> Dihydrolipoylprotein + [Fe-S] cluster scaffold protein + 2 Hydrogen sulfide + 4 Fe2+ + 2 L-Methionine + 2 5'-Deoxyadenosine + 2 Oxidized [2Fe-2S] ferredoxin (R12424, EC 2.8.1.8). Catalysed by lipoyl synthase: GLX_07520.

Glycine cleavage system (module M00621, complete in this genome)
(1) Glycine + Lipoylprotein <=> [Protein]-S8-aminomethyldihydrolipoyllysine + CO2 (R03425, EC 1.4.4.2). Catalysed by glycine cleavage system P protein (glycine dehydrogenase): GLX_24520.
(2) [Protein]-S8-aminomethyldihydrolipoyllysine + Tetrahydrofolate <=> Dihydrolipoylprotein + 5,10-Methylenetetrahydrofolate + Ammonia (R04125, EC 2.1.2.10). Catalysed by glycine cleavage system T protein (aminomethyltransferase): GLX_24500.
(3) Dihydrolipoylprotein <=> Lipoylprotein. Dihydrolipoylprotein + NAD+ <=> Lipoylprotein + NADH + H+ (R03815, EC 1.8.1.4). Catalysed by dihydrolipoyl dehydrogenase: GLX_07530, GLX_19840.
(4) From the substrate of step 2: Glycine + Tetrahydrofolate => Ammonia + 5,10-Methylenetetrahydrofolate. Glycine + Tetrahydrofolate + NAD+ <=> 5,10-Methylenetetrahydrofolate + Ammonia + CO2 + NADH + H+ (R01221, EC 1.4.1.27). Catalysed by glycine cleavage system P protein (glycine dehydrogenase): GLX_24520; dihydrolipoyl dehydrogenase: GLX_07530, GLX_19840; glycine cleavage system T protein (aminomethyltransferase): GLX_24500; glycine cleavage system H protein: GLX_24510.

Further reactions
  2-Oxoglutarate + Thiamin diphosphate => 3-Carboxy-1-hydroxypropyl-ThPP. 2-Oxoglutarate + Thiamin diphosphate <=> 3-Carboxy-1-hydroxypropyl-ThPP + CO2 (R00621, EC 1.2.4.2). Catalysed by 2-oxoglutarate dehydrogenase E1 component: GLX_19820.
  3-Carboxy-1-hydroxypropyl-ThPP + Enzyme N6-(lipoyl)lysine <=> [Dihydrolipoyllysine-residue succinyltransferase] S-succinyldihydrolipoyllysine + Thiamin diphosphate (R03316, EC 1.2.4.2). Catalysed by 2-oxoglutarate dehydrogenase E1 component: GLX_19820.
  [Dihydrolipoyllysine-residue succinyltransferase] S-glutaryldihydrolipoyllysine => Enzyme N6-(dihydrolipoyl)lysine + Glutaryl-CoA. Glutaryl-CoA + Enzyme N6-(dihydrolipoyl)lysine <=> CoA + [Dihydrolipoyllysine-residue succinyltransferase] S-glutaryldihydrolipoyllysine (R02571, EC 2.3.1.61). Catalysed by 2-oxoglutarate dehydrogenase E2 component (dihydrolipoamide succinyltransferase): GLX_19830.
  [Dihydrolipoyllysine-residue succinyltransferase] S-succinyldihydrolipoyllysine => Succinyl-CoA + Enzyme N6-(dihydrolipoyl)lysine. Succinyl-CoA + Enzyme N6-(dihydrolipoyl)lysine <=> CoA + [Dihydrolipoyllysine-residue succinyltransferase] S-succinyldihydrolipoyllysine (R02570, EC 2.3.1.61). Catalysed by 2-oxoglutarate dehydrogenase E2 component (dihydrolipoamide succinyltransferase): GLX_19830.

Modules complete in this genome
  Glycine cleavage system (M00621)
  Pyruvate oxidation, pyruvate => acetyl-CoA (M00307)
  Lipoic acid biosynthesis, plants and bacteria, octanoyl-ACP => dihydrolipoyl-E2/H (M00881)
